Gut microbiome atlas model msp_0569: Carbon fixation in photosynthetic organisms
Organism: Anaerotruncus sp. CAG:528 (metagenomic species pangenome msp_0569)
3 reactions.
The model file names no subsystems; reactions are grouped by the subsystem or pathway that their identifiers have in BiGG, VMH, KEGG or MetaCyc, so a group may be only a fragment of its pathway.

1. D-Fructose-6-phosphate D-erythrose-4-phosphate-lyase (rxn00548), EC 4.1.2.9, 4.1.2.22
   Phosphate + H+ + D-fructose-6-phosphate -> H2O + Acetylphosphate + D-Erythrose4-phosphate  (cytosol)

2. D-Fructose 6-phosphate:D-glyceraldehyde-3-phosphate glycolaldehyde (rxn00785), EC 2.2.1.1
   D-fructose-6-phosphate + Glyceraldehyde3-phosphate <-> D-Xylulose5-phosphate + D-Erythrose4-phosphate  (cytosol)

3. Sedoheptulose 1,7-bisphosphate D-glyceraldehyde-3-phosphate-lyase (rxn01334), EC 4.1.2.13
   Sedoheptulose 1,7-bisphosphate <-> Glycerone-phosphate + D-Erythrose4-phosphate  (cytosol)